Organism: Desulforamulus aeronauticus DSM 10349. Proteins placed by automatic annotation (unreviewed entries).

Member: thymidylate synthase (FAD) (EC 2.1.1.148). Genes: thyX (SAMN02745123_03860, A0A1M6X1Q7)
  dUMP + (6R)-5,10-methylene-5,6,7,8-tetrahydrofolate + NADPH + H(+) = dTMP + (6S)-5,6,7,8-tetrahydrofolate + NADP(+) [RHEA:29043]

Pathway: dTTP biosynthesis (pyrimidine metabolism) in Desulforamulus aeronauticus DSM 10349.
